A KEGG organism pathway
Organism: Vagococcus intermedius (Prokaryotes > Bacteria > Bacilli > Vagococcus)
Derived from the reference map by orthology, which does not show that the pathway is active here.

Reaction sequence 1 (genes listed for only part of it)
(1) Phosphoenolpyruvate + D-Erythrose 4-phosphate => 2-Dehydro-3-deoxy-D-arabino-heptonate 7-phosphate. Phosphoenolpyruvate + D-Erythrose 4-phosphate + H2O <=> 2-Dehydro-3-deoxy-D-arabino-heptonate 7-phosphate + Orthophosphate (R01826, EC 2.5.1.54). Catalysed by 3-deoxy-7-phosphoheptulonate synthase: aroF (OL234_04470).
(2) 2-Dehydro-3-deoxy-D-arabino-heptonate 7-phosphate => 3-Dehydroquinate. 2-Dehydro-3-deoxy-D-arabino-heptonate 7-phosphate <=> 3-Dehydroquinate + Orthophosphate (R03083, EC 4.2.3.4). Catalysed by 3-dehydroquinate synthase: aroB (OL234_04475).
(3) 3-Dehydroquinate <=> 3-Dehydroshikimate. 3-Dehydroquinate <=> 3-Dehydroshikimate + H2O (R03084, EC 4.2.1.10). Catalysed by 3-dehydroquinate dehydratase I: aroD (OL234_08480).
(4) 3-Dehydroshikimate <=> Shikimate. Reaction R02413. No gene is listed for this step.
(5) Shikimate => Shikimate 3-phosphate. ATP + Shikimate <=> ADP + Shikimate 3-phosphate (R02412, EC 2.7.1.71). Catalysed by shikimate kinase: OL234_04490.
(6) Shikimate 3-phosphate <=> 5-O-(1-Carboxyvinyl)-3-phosphoshikimate. Phosphoenolpyruvate + Shikimate 3-phosphate <=> Orthophosphate + 5-O-(1-Carboxyvinyl)-3-phosphoshikimate (R03460, EC 2.5.1.19). Catalysed by 3-phosphoshikimate 1-carboxyvinyltransferase: aroA (OL234_04485).
(7) 5-O-(1-Carboxyvinyl)-3-phosphoshikimate => Chorismate. 5-O-(1-Carboxyvinyl)-3-phosphoshikimate <=> Chorismate + Orthophosphate (R01714, EC 4.2.3.5). Catalysed by chorismate synthase: aroC (OL234_04480).

Further reactions
N-(5-Phospho-D-ribosyl)anthranilate <=> 1-(2-Carboxyphenylamino)-1-deoxy-D-ribulose 5-phosphate (R03509, EC 5.3.1.24). Catalysed by phosphoribosylanthranilate isomerase: OL234_06175.
Chorismate <=> Prephenate (R01715, EC 5.4.99.5). Catalysed by chorismate mutase: OL234_10115.

This pathway is Phenylalanine, tyrosine and tryptophan biosynthesis - Vagococcus intermedius.
KEGG pathway vie00400
Class: Metabolism > Amino acid metabolism
